A KEGG organism pathway
Organism: Paludisphaera borealis (Prokaryotes > Bacteria > Planctomycetota > Paludisphaera)
Derived from the reference map by orthology, which does not show that the pathway is active here.

## Genes
  polC_1 (BSF38_01336): DNA polymerase III PolC-type [K02342; EC 2.7.7.7]
  dnaE (BSF38_02489): DNA polymerase III subunit alpha [K02337; EC 2.7.7.7]
  dnaX_2 (BSF38_02677): DNA polymerase III subunit tau [K02343; EC 2.7.7.7]
  dnaX_1 (BSF38_01664): DNA polymerase III subunit tau [K02341; EC 2.7.7.7]
  BSF38_04386: hypothetical protein [K02340; EC 2.7.7.7]
  dnaN (BSF38_03294): DNA polymerase III subunit beta [K02338; EC 2.7.7.7]
  dnaC (BSF38_02348): Replicative DNA helicase [K02314; EC 5.6.2.3]
  dnaG (BSF38_02884): DNA primase [K02316; EC 2.7.7.101]
  ssb (BSF38_02350): Single-stranded DNA-binding protein [K03111]
  rnhA (BSF38_04126): Ribonuclease HI [K03469; EC 3.1.26.4]
  polA (BSF38_01072): DNA polymerase I [K02335; EC 2.7.7.7]
  ligA (BSF38_00435): DNA ligase [K01972; EC 6.5.1.2]

The pathway described above: DNA replication - Paludisphaera borealis
KEGG pathway pbor03030
Class: Genetic Information Processing > Replication and repair

A complex network of interacting proteins and enzymes is required for DNA replication. Generally, DNA replication follows a multistep enzymatic pathway. At the DNA replication fork, a DNA helicase (DnaB or MCM complex) precedes the DNA synthetic machinery and unwinds the duplex parental DNA in cooperation with the SSB or RPA. On the leading strand, replication occurs continuously in a 5 to 3 direction, whereas on the lagging strand, DNA replication occurs discontinuously by synthesis and joining of short Okazaki fragments. In prokaryotes, the leading strand replication apparatus consists of a DNA polymerase (pol III core), a sliding clamp (beta), and a clamp loader (gamma delta complex). The DNA primase (DnaG) is needed to form RNA primers. Normally, during replication of the lagging-strand DNA template, an RNA primer is removed either by an RNase H or by the 5 to 3 exonuclease activity of DNA pol I, and the DNA ligase joins the Okazaki fragments. In eukaryotes, three DNA polymerases (alpha, delta, and epsilon) have been identified. DNA primase forms a permanent complex with DNA polymerase alpha. PCNA and RFC function as a clamp and a clamp loader. FEN 1 and RNase H1 remove the RNA from the Okazaki fragments and DNA ligase I joins the DNA.
